Roseitalea-porphyridii (paromita98/RECONSTRUCTION-OF-GENOME-SCALE-METABOLIC-MODEL): NAD salvage pathway I (PNC VI cycle)
Organism: Roseitalea porphyridii
6 reactions and 2 genes.

1. NAD+ phosphohydrolase (rxn00076_c0), EC 3.6.1.9, 3.6.1.19
   H2O + NAD -> 2 H+ + AMP + Nicotinamide ribonucleotide  (cytosol)
   Genes: NZ_CP036532_1_2759122_2758496

2. ATP:nicotinamide-nucleotide adenylyltransferase (rxn00105_c0), EC 2.7.7.18
   ATP + Nicotinamide ribonucleotide <-> PPi + NAD  (cytosol)

3. deamido-NAD+:ammonia ligase (AMP-forming) (rxn00138_c0), EC 6.3.5.1
   NH3 + ATP + Deamido-NAD -> PPi + 2 H+ + NAD + AMP  (cytosol)
   Genes: NZ_CP036532_1_2198776_2197145

4. Deamido-NAD+:L-glutamine amido-ligase (AMP-forming) (rxn00190_c0), EC 6.3.5.1
   H2O + ATP + L-Glutamine + Deamido-NAD -> PPi + 2 H+ + NAD + L-Glutamate + AMP  (cytosol)
   Genes: NZ_CP036532_1_2198776_2197145

5. Deamino-NAD+ nucleotidohydrolase (rxn02154_c0), EC 3.6.1.9, 3.6.1.19
   H2O + Deamido-NAD -> 2 H+ + AMP + Nicotinate ribonucleotide  (cytosol)
   Genes: NZ_CP036532_1_2759122_2758496

6. ATP:nicotinamide-nucleotide adenylyltransferase (rxn02155_c0), EC 2.7.7.18
   ATP + Nicotinate ribonucleotide <-> PPi + Deamido-NAD  (cytosol)